Organism: Nautilia profundicola AmH. Proteins placed by automatic annotation (unreviewed entries).

Sub-pathway: glycine from L-serine
Step 1 of 1: glycine hydroxymethyltransferase (EC 2.1.2.1). Genes: glyA (NAMH_0898, B9L9J3)
  (6R)-5,10-methylene-5,6,7,8-tetrahydrofolate + glycine + H2O = (6S)-5,6,7,8-tetrahydrofolate + L-serine [RHEA:15481]

Pathway: glycine biosynthesis (amino-acid biosynthesis) in Nautilia profundicola AmH.
